One subsystem of 16bestgem Nannochloropsis gaditana, a genome-scale metabolic model of Microchloropsis gaditana: 3 reactions and 26 genes.

reaction | equation | compartment | EC | gene rule | PMID
5-Hydroxyindoleacetaldehyde:NAD+ oxidoreductase | 5-hydroxyindole acetaldehyde + NAD+ + H2O → 5-hydroxyindole acetate + NADH + 2 H+ | cytosol | - | (Naga_100031g34) or (Naga_100040g2 and Naga_100225g10) or (Naga_100060g12) or (Naga_100233g6 and Naga_100048g7 and Naga_100034g16) or (Naga_100986g3) or (Naga_101241g2) or (Naga_101331g1) or (Naga_100094g1) or (Naga_101241g2 and Naga_101196g3) or (Naga_100048g7) or (Naga_100233g6) or (Naga_100154g13) or (Naga_101196g3) or (Naga_100061g16) | -
5-hydroxytryptophol dehydrogenase | 5-hydroxyindole acetaldehyde + NADH + H+ → 5-hydroxytryptophol + NAD+ | cytosol | - | (Naga_100049g35 and Naga_100017g10) or (Naga_100020g47) or (Naga_100041g29) or (Naga_100049g35) or (Naga_100079g15) or (Naga_100017g5) | -
5-hydroxytryptophol UDP-glucuronosyltransferase | UDP-α-D-glucuronate + 5-hydroxytryptophol → 5-hydroxytryptophol glucuronide + UDP + H+ | cytosol | - | (Naga_100022g16) or (Naga_100022g4) or (Naga_101583g1) or (Naga_100205g3) or (Naga_100129g19) or (Naga_100185g4) | -

Genes: Naga_100031g34, Naga_100040g2, Naga_100225g10, Naga_100060g12, Naga_100233g6, Naga_100048g7, Naga_100034g16, Naga_100986g3, Naga_101241g2, Naga_101331g1, Naga_100094g1, Naga_101196g3, Naga_100154g13, Naga_100061g16, Naga_100049g35, Naga_100017g10, Naga_100020g47, Naga_100041g29, Naga_100079g15, Naga_100017g5, Naga_100022g16, Naga_100022g4, Naga_101583g1, Naga_100205g3, Naga_100129g19, Naga_100185g4

Subsystem: serotonin degradation